MapMan bin: Amino acid metabolism > degradation > branched-chain amino acid > leucine > methylcrotonoyl-CoA carboxylase heterodimer > subunit alpha
Species: Cardamine hirsuta
Database: MapMan bin assignment (PLAZA 5.0)
Identifier: 4.2.7.5.1.1
Parent bin: Amino acid metabolism > degradation > branched-chain amino acid > leucine > methylcrotonoyl-CoA carboxylase heterodimer

Genes assigned to this bin (1):
- CARHR002440
